SHC1 events in ERBB4 signaling

Organism: Sus scrofa
Source: Reactome R-SSC-1250347

Inferred computationally, by protein orthology, from the curated human pathway; names of forms and residue numbers follow that pathway's proteins.

Part of: Signaling by ERBB4

Steps in order:

Step 1. SHC1 binds P-ERBB4 isoform dimers
SHC1(1-583) [cytosol] + p-ERBB4 homodimers [plasma membrane] → SHC1:p-ERBB4 [plasma membrane]
Where:
  p-ERBB4 homodimers = any of p-ERBB4jmAcyt2 homodimer, p-ERBB4cyt1 homodimers
  p-ERBB4jmAcyt2 homodimer = complex of 2 NRGs/EGF-like ligands:p-ERBB4cyt2
  NRGs/EGF-like ligands:p-ERBB4cyt2 = complex of NRGs/EGF-like ligands, p-Y1172,Y1226-ERBB4 JM-A CYT-2 isoform
  NRGs/EGF-like ligands = any of EGF-like growth factors, NRG1/2/3/4
  EGF-like growth factors = any of BTC(32-111), EREG(63-108), HBEGF(63-148)
  NRG1/2/3/4 = any of NRG1, NRG2, NRG3
  p-Y1172,Y1226-ERBB4 JM-A CYT-2 isoform: with O4'-phospho-L-tyrosine at 1172, O4'-phospho-L-tyrosine at 1226
  p-ERBB4cyt1 homodimers = any of p-ERBB4jmAcyt1, p-ERBB4jmBcyt1
  p-ERBB4jmAcyt1 = complex of 2 NRGs/EGF-like ligands:P-ERBB4jmAcyt1
  NRGs/EGF-like ligands:P-ERBB4jmAcyt1 = complex of NRGs/EGF-like ligands, p-Y1056,Y1188,Y1242-ERBB4 JM-A CYT-1 isoform
  p-Y1056,Y1188,Y1242-ERBB4 JM-A CYT-1 isoform: with O4'-phospho-L-tyrosine at 1056, O4'-phospho-L-tyrosine at 1188, O4'-phospho-L-tyrosine at 1242
  p-ERBB4jmBcyt1 = complex of 2 NRGs/EGF-like ligands:P-ERBB4jmBcyt1
  NRGs/EGF-like ligands:P-ERBB4jmBcyt1 = complex of NRGs/EGF-like ligands, p-Y1046,Y1178,Y1232-ERBB4 JM-B CYT-1 isoform
  p-Y1046,Y1178,Y1232-ERBB4 JM-B CYT-1 isoform: with O4'-phospho-L-tyrosine at 1046, O4'-phospho-L-tyrosine at 1178, O4'-phospho-L-tyrosine at 1232
  SHC1:p-ERBB4 = complex of SHC1(1-583), p-ERBB4 homodimers
References, PMID: 8665853, 8617750, 18721752
Follows, from another pathway: Trans-autophosphorylation of ERBB4 homodimers (in Signaling by ERBB4)
Next: step 2

Step 2. Phosphorylation of SHC1 by ERBB4 homodimers
SHC1:p-ERBB4 [plasma membrane] + 2 ATP [cytosol] → 2 ADP [cytosol] + p-Y349,350-SHC1:p-ERBB4 [plasma membrane]
Catalysed by: SHC1:p-ERBB4 [plasma membrane], protein tyrosine kinase activity (EC 2.7.10.2)
Where:
  p-Y349,350-SHC1:p-ERBB4 = complex of phospho-SHC1(1-583) {O4'-phospho-L-tyrosine at 349, O4'-phospho-L-tyrosine at 350}, p-ERBB4 homodimers
References, PMID: 10722704
Next: step 3

Step 3. Recruitment of GRB2:SOS1 to phosphorylated SHC1 in complex with phosphorylated ERBB4 homodimers
p-Y349,350-SHC1:p-ERBB4 [plasma membrane] + GRB2-1:SOS1 [cytosol] → GRB2:SOS1:p-Y349,350-SHC1:p-ERBB4 [plasma membrane]
Where:
  GRB2-1:SOS1 = complex of SOS1, GRB2-1
  GRB2:SOS1:p-Y349,350-SHC1:p-ERBB4 = complex of p-Y349,350-SHC1:p-ERBB4, GRB2-1:SOS1
References, PMID: 10722704
Next: step 4

Step 4. RAS guanyl-nucleotide exchange mediated by SOS1 in complex with GRB2 and p-Y349,350-SHC1:p-ERBB4
GTP [cytosol] + p21 RAS:GDP [plasma membrane] → GDP [cytosol] + p21 RAS:GTP [plasma membrane]
Catalysed by: GRB2:SOS1:p-Y349,350-SHC1:p-ERBB4 [plasma membrane], guanyl-nucleotide exchange factor activity
Where:
  p21 RAS:GDP = complex of GDP, mature p21 RAS
  mature p21 RAS = any of S-Farn-Me-PalmS KRAS4A, S-Farn-Me PalmS NRAS, S-Farn-Me-2xPalmS HRAS
  S-Farn-Me-PalmS KRAS4A: with S-farnesyl-L-cysteine methyl ester at 186, S-palmitoyl-L-cysteine at 180
  S-Farn-Me PalmS NRAS: with S-farnesyl-L-cysteine methyl ester at 186, S-palmitoyl-L-cysteine at 181
  S-Farn-Me-2xPalmS HRAS: with S-farnesyl-L-cysteine methyl ester at 186, S-palmitoyl-L-cysteine at 181, S-palmitoyl-L-cysteine at 184
  p21 RAS:GTP = complex of GTP, mature p21 RAS
References, PMID: 10722704
Leads on, in another pathway, to: RAS GEFs promote RAS nucleotide exchange (in RAF/MAP kinase cascade)

Members (13): BTC, ERBB4, EREG, GRB2, HBEGF, HRAS, KRAS, NRAS, NRG1, NRG2, NRG3, SHC1, SOS1